Protein biosynthesis > ribosome biogenesis > large ribosomal subunit (LSU) > LSU proteome > component RPL26
Elaeis guineensis, MapMan bin assignment (PLAZA 5.0)

Identifier: 17.1.2.1.26
Parent bin: Protein biosynthesis > ribosome biogenesis > large ribosomal subunit (LSU) > LSU proteome

Genes assigned to this bin (2):
- p5.00_sc00031_p0167
- p5.00_sc00001_p0808
